Pentose phosphate pathway in Corynebacterium frankenforstense DSM 45800

Class: Carbohydrate degradation. Proteins placed by automatic annotation (unreviewed entries).

Sub-pathway: D-glyceraldehyde 3-phosphate and beta-D-fructose 6-phosphate from D-ribose 5-phosphate and D-xylulose 5-phosphate (non-oxidative stage)
Step 2 of 3: transaldolase (EC 2.2.1.2). Genes: tal (CFRA_05515, A0A1L7CSF9)
  D-sedoheptulose 7-phosphate + D-glyceraldehyde 3-phosphate = D-erythrose 4-phosphate + beta-D-fructose 6-phosphate [RHEA:17053]

Sub-pathway: D-ribulose 5-phosphate from D-glucose 6-phosphate (oxidative stage)
Step 1 of 3: glucose-6-phosphate dehydrogenase (NADP(+)) (EC 1.1.1.49); glucose-6-phosphate dehydrogenase [NAD(P)(+)] (EC 1.1.1.363). Genes: zwf (CFRA_05510, A0A1L7CSI5)
  D-glucose 6-phosphate + NADP(+) = 6-phospho-D-glucono-1,5-lactone + NADPH + H(+) [RHEA:15841]
Step 2 of 3: 6-phosphogluconolactonase (EC 3.1.1.31). Genes: pgl (CFRA_05500, A0A1L7CSH1)
  6-phospho-D-glucono-1,5-lactone + H2O = 6-phospho-D-gluconate + H(+) [RHEA:12556]
Step 3 of 3: phosphogluconate dehydrogenase (NADP(+)-dependent, decarboxylating) (EC 1.1.1.44). Genes: CFRA_06035 (A0A1L7CSQ0)
  6-phospho-D-gluconate + NADP(+) = D-ribulose 5-phosphate + CO2 + NADPH [RHEA:10116]
